Pathway: Biosynthesis of various alkaloids - Vreelandella olivaria
KEGG pathway hol00996
Organism: Vreelandella olivaria (Prokaryotes > Bacteria > other Gammaproteobacteria > Vreelandella)
Derived from the reference map by orthology, which does not show that the pathway is active here.
Class: Metabolism > Biosynthesis of other secondary metabolites

[Reactions]
Feruloyl-CoA => 4-Hydroxy-3-methoxyphenyl-beta-hydroxypropanoyl-CoA. Feruloyl-CoA + H2O <=> 4-Hydroxy-3-methoxyphenyl-beta-hydroxypropanoyl-CoA (R05772, EC 4.1.2.61). Catalysed by feruloyl-CoA hydratase/lyase: HORIV_70970.
4-Hydroxy-3-methoxyphenyl-beta-hydroxypropanoyl-CoA <=> 4-Hydroxy-3-methoxy-benzaldehyde + Acetyl-CoA (R05773, EC 4.1.2.61). Catalysed by feruloyl-CoA hydratase/lyase: HORIV_70970.
